Organism: Catonella morbi ATCC 51271. Proteins placed by automatic annotation (unreviewed entries).

Sub-pathway: CoA from (R)-pantothenate
Step 1 of 5: pantothenate kinase (EC 2.7.1.33). Genes: coaX (GCWU0000282_001157, V2XP77)
  (R)-pantothenate + ATP = (R)-4'-phosphopantothenate + ADP + H(+) [RHEA:16373]
Step 4 of 5: pantetheine-phosphate adenylyltransferase (EC 2.7.7.3). Genes: coaD (GCWU0000282_003140, V2XHG5)
  (R)-4'-phosphopantetheine + ATP + H(+) = 3'-dephospho-CoA + diphosphate [RHEA:19801]
Step 5 of 5: dephospho-CoA kinase (EC 2.7.1.24). Genes: coaE (GCWU0000282_000150, V2Y9T7)
  3'-dephospho-CoA + ATP = ADP + CoA + H(+) [RHEA:18245]

Pathway: coenzyme A biosynthesis (cofactor biosynthesis) in Catonella morbi ATCC 51271.
